XMP biosynthesis via de novo pathway in Tenacibaculum skagerrakense

Class: Purine metabolism. Proteins placed by automatic annotation (unreviewed entries).

Sub-pathway: XMP from IMP
Step 1 of 1: IMP dehydrogenase (EC 1.1.1.205). Genes: guaB (EV195_105236, A0A4R2NTT8)
  IMP + NAD(+) + H2O = XMP + NADH + H(+) [RHEA:11708]
